Organism: Thermoanaerobacter uzonensis DSM 18761. Proteins placed by automatic annotation (unreviewed entries).

Member: fructose-bisphosphatase (EC 3.1.3.11); fructose-bisphosphate aldolase (EC 4.1.2.13). Genes: fbp (SAMN02745195_00181, A0A1M4SKS1)
  beta-D-fructose 1,6-bisphosphate + H2O = beta-D-fructose 6-phosphate + phosphate [RHEA:11064]
  beta-D-fructose 1,6-bisphosphate = D-glyceraldehyde 3-phosphate + dihydroxyacetone phosphate [RHEA:14729]
Member: glucose-6-phosphate isomerase (EC 5.3.1.9). Genes: pgi (SAMN02745195_01162, A0A1M4WHS5)
  alpha-D-glucose 6-phosphate = beta-D-fructose 6-phosphate [RHEA:11816]
Member: triose-phosphate isomerase (EC 5.3.1.1). Genes: tpiA (SAMN02745195_01206, A0A1M4WLQ7)
  D-glyceraldehyde 3-phosphate = dihydroxyacetone phosphate [RHEA:18585]
Member: phosphoenolpyruvate carboxykinase (ATP) (EC 4.1.1.49). Genes: pckA (SAMN02745195_01184, A0A1M4WJK0)
  oxaloacetate + ATP = phosphoenolpyruvate + ADP + CO2 [RHEA:18617]
Member: L-serine ammonia-lyase (EC 4.3.1.17). Genes: SAMN02745195_01583 (A0A1M4XZ21)
  L-serine = pyruvate + NH4(+) [RHEA:19169]

Pathway: gluconeogenesis (carbohydrate biosynthesis) in Thermoanaerobacter uzonensis DSM 18761.
